Organism: Oryza brachyantha
Source: MapMan bin assignment (PLAZA 5.0)

SYP5-group component (4):
- LOC102706252 (syntaxin-52-like)
- LOC102709300 (syntaxin-52-like)
- LOC102709428 (syntaxin-52-like)
- LOC102716669 (syntaxin-52-like)

SYP6-group component (2):
OB01G54110, OB11G13510

SYP7-group component (3):
OB05G32660, OB01G36010, LOC102703422

Bs14-group component (2):
- LOC102700498 (bet1-like SNARE 1-1)
- OB08G30670

SFT12-group component (1):
- OB03G16530

MapMan bin: Vesicle trafficking > post-Golgi trafficking > target membrane fusion > membrane fusion complexes > Qc-type SNARE components
Identifier: 22.3.5.1.4
Parent bin: Vesicle trafficking > post-Golgi trafficking > target membrane fusion > membrane fusion complexes
Child terms with annotated genes: Vesicle trafficking > post-Golgi trafficking > target membrane fusion > membrane fusion complexes > Qc-type SNARE components > SYP5-group component (4); Vesicle trafficking > post-Golgi trafficking > target membrane fusion > membrane fusion complexes > Qc-type SNARE components > SYP6-group component (2); Vesicle trafficking > post-Golgi trafficking > target membrane fusion > membrane fusion complexes > Qc-type SNARE components > SYP7-group component (3); Vesicle trafficking > post-Golgi trafficking > target membrane fusion > membrane fusion complexes > Qc-type SNARE components > Bs14-group component (2); Vesicle trafficking > post-Golgi trafficking > target membrane fusion > membrane fusion complexes > Qc-type SNARE components > SFT12-group component (1)
